Glutathione metabolism in Agrobacterium fabrum str. C58

Class: Sulfur metabolism. Proteins placed by automatic annotation (unreviewed entries).

Member: gamma-glutamyltransferase (EC 2.3.2.2); glutathione gamma-glutamate hydrolase (EC 3.4.19.13). Genes: ggt (Atu5507, Q7D2W8)
  an N-terminal (5-L-glutamyl)-[peptide] + an alpha-amino acid = 5-L-glutamyl amino acid + an N-terminal L-alpha-aminoacyl-[peptide] [RHEA:23904]
  an S-substituted glutathione + H2O = an S-substituted L-cysteinylglycine + L-glutamate [RHEA:59468]
  glutathione + H2O = L-cysteinylglycine + L-glutamate [RHEA:28807]
